Lipoic acid metabolism - Actinobacteria bacterium
KEGG pathway abai00785
Organism: Actinobacteria bacterium (Prokaryotes > Bacteria > Actinomycetota > unclassified Actinomycetes)
Derived from the reference map by orthology, which does not show that the pathway is active here.
Only part of this genome's gene assignments is listed here.
Class: Metabolism > Metabolism of cofactors and vitamins

Pyruvate oxidation, pyruvate => acetyl-CoA (module M00307, complete in this genome):
Step 1: Pyruvate + Thiamin diphosphate => 2-(alpha-Hydroxyethyl)thiamine diphosphate. Pyruvate + Thiamin diphosphate <=> 2-(alpha-Hydroxyethyl)thiamine diphosphate + CO2 (R00014, EC 1.2.4.1). Catalysed by pyruvate dehydrogenase E1 component: IMCC26256_111271.
Step 2: 2-(alpha-Hydroxyethyl)thiamine diphosphate + Enzyme N6-(lipoyl)lysine <=> [Dihydrolipoyllysine-residue acetyltransferase] S-acetyldihydrolipoyllysine + Thiamin diphosphate (R03270, EC 1.2.4.1). Catalysed by pyruvate dehydrogenase E1 component: IMCC26256_111271.
Step 3: [Dihydrolipoyllysine-residue acetyltransferase] S-acetyldihydrolipoyllysine => Acetyl-CoA + Enzyme N6-(dihydrolipoyl)lysine. Acetyl-CoA + Enzyme N6-(dihydrolipoyl)lysine <=> CoA + [Dihydrolipoyllysine-residue acetyltransferase] S-acetyldihydrolipoyllysine (R02569, EC 2.3.1.12). Catalysed by pyruvate dehydrogenase E2 component (dihydrolipoyllysine-residue acetyltransferase): IMCC26256_111947.
- Alternative to steps 1-3: Pyruvate => Acetyl-CoA. Pyruvate + CoA + NAD+ <=> Acetyl-CoA + CO2 + NADH + H+ (R00209, EC 1.2.1.104). Catalysed by pyruvate dehydrogenase E1 component: IMCC26256_111271; dihydrolipoyl dehydrogenase: IMCC26256_111948; pyruvate dehydrogenase E2 component (dihydrolipoyllysine-residue acetyltransferase): IMCC26256_111947.
Step 4: Enzyme N6-(dihydrolipoyl)lysine <=> Enzyme N6-(lipoyl)lysine. Enzyme N6-(dihydrolipoyl)lysine + NAD+ <=> Enzyme N6-(lipoyl)lysine + NADH + H+ (R07618, EC 1.8.1.4). Catalysed by dihydrolipoyl dehydrogenase: IMCC26256_111948.

Glycine cleavage system (module M00621, complete in this genome):
Step 1: Glycine + Lipoylprotein <=> [Protein]-S8-aminomethyldihydrolipoyllysine + CO2 (R03425, EC 1.4.4.2). Catalysed by glycine cleavage system P protein (glycine dehydrogenase): IMCC26256_111133.
Step 2: [Protein]-S8-aminomethyldihydrolipoyllysine + Tetrahydrofolate <=> Dihydrolipoylprotein + 5,10-Methylenetetrahydrofolate + Ammonia (R04125, EC 2.1.2.10). Catalysed by glycine cleavage system T protein (aminomethyltransferase): IMCC26256_111132.
Step 3: Dihydrolipoylprotein <=> Lipoylprotein. Dihydrolipoylprotein + NAD+ <=> Lipoylprotein + NADH + H+ (R03815, EC 1.8.1.4). Catalysed by dihydrolipoyl dehydrogenase: IMCC26256_111948.
Step 4: From the substrate of step 2: Glycine + Tetrahydrofolate => Ammonia + 5,10-Methylenetetrahydrofolate. Glycine + Tetrahydrofolate + NAD+ <=> 5,10-Methylenetetrahydrofolate + Ammonia + CO2 + NADH + H+ (R01221, EC 1.4.1.27). Catalysed by glycine cleavage system P protein (glycine dehydrogenase): IMCC26256_111133; dihydrolipoyl dehydrogenase: IMCC26256_111948; glycine cleavage system T protein (aminomethyltransferase): IMCC26256_111132.

Lipoic acid biosynthesis, plants and bacteria, octanoyl-ACP => dihydrolipoyl-E2/H (module M00881, partly present):
Step 1: Octanoyl-[acp] => [Lipoyl-carrier protein E2]-N6-octanoyl-L-lysine. Reaction R12427.
Step 2: [Lipoyl-carrier protein E2]-N6-octanoyl-L-lysine => Enzyme N6-(dihydrolipoyl)lysine. [Lipoyl-carrier protein E2]-N6-octanoyl-L-lysine + [Fe-S] cluster scaffold protein carrying a [4Fe-4S]2+ cluster + 2 S-Adenosyl-L-methionine + 2 Reduced [2Fe-2S] ferredoxin + 8 H+ <=> Enzyme N6-(dihydrolipoyl)lysine + [Fe-S] cluster scaffold protein + 2 Hydrogen sulfide + 4 Fe2+ + 2 L-Methionine + 2 5'-Deoxyadenosine + 2 Oxidized [2Fe-2S] ferredoxin (R12423, EC 2.8.1.8). Catalysed by lipoyl synthase: IMCC26256_111946.
Step 3: From the substrate of step 1: Octanoyl-[acp] => [Glycine cleavage system H]-N6-octanoyl-L-lysine. Reaction R12428.
Step 4: [Glycine cleavage system H]-N6-octanoyl-L-lysine => Dihydrolipoylprotein. [Glycine cleavage system H]-N6-octanoyl-L-lysine + [Fe-S] cluster scaffold protein carrying a [4Fe-4S]2+ cluster + 2 S-Adenosyl-L-methionine + 2 Reduced [2Fe-2S] ferredoxin + 8 H+ <=> Dihydrolipoylprotein + [Fe-S] cluster scaffold protein + 2 Hydrogen sulfide + 4 Fe2+ + 2 L-Methionine + 2 5'-Deoxyadenosine + 2 Oxidized [2Fe-2S] ferredoxin (R12424, EC 2.8.1.8). Catalysed by lipoyl synthase: IMCC26256_111946.

Modules complete in this genome:
- Glycine cleavage system (M00621)
- Pyruvate oxidation, pyruvate => acetyl-CoA (M00307)
